Organism: Mariniphaga anaerophila. Proteins placed by automatic annotation (unreviewed entries).

Member: apolipoprotein N-acyltransferase (EC 2.3.1.269). Genes: lnt (SAMN05444274_104410, A0A1M5APB9)
  N-terminal S-1,2-diacyl-sn-glyceryl-L-cysteinyl-[lipoprotein] + a glycerophospholipid = N-acyl-S-1,2-diacyl-sn-glyceryl-L-cysteinyl-[lipoprotein] + a 2-acyl-sn-glycero-3-phospholipid + H(+) [RHEA:48228]

Pathway: lipoprotein biosynthesis (N-acyl transfer) (protein modification) in Mariniphaga anaerophila.
